L-valine biosynthesis in Fluviicoccus keumensis

Class: Amino-acid biosynthesis. Proteins placed by automatic annotation (unreviewed entries).

Sub-pathway: L-valine from pyruvate
Step 1 of 4: acetolactate synthase (EC 2.2.1.6). Genes: EV700_0073 (A0A4Q7ZCA4), EV700_0072 (A0A4Q7ZDJ9)
  2 pyruvate + H(+) = (2S)-2-acetolactate + CO2 [RHEA:25249]
Step 2 of 4: ketol-acid reductoisomerase (NADP(+)) (EC 1.1.1.86); ketol-acid reductoisomerase [NAD(P)(+)] (EC 1.1.1.383). Genes: ilvC (EV700_0074, A0A4Q7ZDV7)
  (2R)-2,3-dihydroxy-3-methylbutanoate + NADP(+) = (2S)-2-acetolactate + NADPH + H(+) [RHEA:22068]
  (2R,3R)-2,3-dihydroxy-3-methylpentanoate + NADP(+) = (S)-2-ethyl-2-hydroxy-3-oxobutanoate + NADPH + H(+) [RHEA:13493]
Step 3 of 4: dihydroxy-acid dehydratase (EC 4.2.1.9). Genes: ilvD (EV700_0107, A0A4V2G6D4)
  (2R)-2,3-dihydroxy-3-methylbutanoate = 3-methyl-2-oxobutanoate + H2O [RHEA:24809]
  (2R,3R)-2,3-dihydroxy-3-methylpentanoate = (S)-3-methyl-2-oxopentanoate + H2O [RHEA:27694]
Step 4 of 4: branched-chain-amino-acid transaminase (EC 2.6.1.42). Genes: ilvE (EV700_0218, A0A4Q7ZAU9)
  L-valine + 2-oxoglutarate = 3-methyl-2-oxobutanoate + L-glutamate [RHEA:24813]
  L-leucine + 2-oxoglutarate = 4-methyl-2-oxopentanoate + L-glutamate [RHEA:18321]
  L-isoleucine + 2-oxoglutarate = (S)-3-methyl-2-oxopentanoate + L-glutamate [RHEA:24801]
